L-phenylalanine biosynthesis in Lutibacter maritimus

Class: Amino-acid biosynthesis. Proteins placed by automatic annotation (unreviewed entries).

Sub-pathway: phenylpyruvate from prephenate
Step 1 of 1: prephenate dehydratase (EC 4.2.1.51). Genes: SAMN04488006_1905 (A0A1I6QLX6)
  prephenate + H(+) = 3-phenylpyruvate + CO2 + H2O [RHEA:21648]
